A KEGG organism pathway
Organism: Virgibacillus necropolis (Prokaryotes > Bacteria > Bacilli > Virgibacillus)
Projected from a reference pathway through KEGG orthologs, so not all of it need apply to this organism.

[Reactions]
  5-Oxoproline => L-Glutamate. ATP + 5-Oxoproline + 2 H2O <=> ADP + Orthophosphate + L-Glutamate (R00251, EC 3.5.2.9). Catalysed by 5-oxoprolinase (ATP-hydrolysing) subunit A: CFK40_16585.
  Glutathione => Glutathione disulfide. Hydrogen peroxide + 2 Glutathione <=> Glutathione disulfide + 2 H2O (R00274, EC 1.11.1.9). Catalysed by glutathione peroxidase: CFK40_20215.
  Glutathione => Cys-Gly + L-Glutamate. Glutathione + H2O <=> Cys-Gly + L-Glutamate (R00494, EC 3.4.19.13). Catalysed by gamma-glutamyltranspeptidase / glutathione hydrolase: ggt (CFK40_03520).
  Glutathione + L-Amino acid => (5-L-Glutamyl)-L-amino acid + Cys-Gly. Glutathione + L-Amino acid <=> Cys-Gly + (5-L-Glutamyl)-L-amino acid (R01262, EC 2.3.2.2). Catalysed by gamma-glutamyltranspeptidase / glutathione hydrolase: ggt.
  R-S-Glutathione => R-S-Cysteinylglycine + L-Glutamate. R-S-Glutathione + H2O <=> R-S-Cysteinylglycine + L-Glutamate (R03916, EC 2.3.2.2). Catalysed by gamma-glutamyltranspeptidase / glutathione hydrolase: ggt.
  NADP+ => NADPH. Isocitrate + NADP+ <=> 2-Oxoglutarate + CO2 + NADPH + H+ (R00267, EC 1.1.1.42). Catalysed by isocitrate dehydrogenase: CFK40_08345.
  NADP+ => NADPH. 6-Phospho-D-gluconate + NADP+ <=> D-Ribulose 5-phosphate + CO2 + NADPH + H+ (R01528, EC 1.1.1.44). Catalysed by 6-phosphogluconate dehydrogenase: gnd (CFK40_14460).
  Putrescine => Spermidine. S-Adenosylmethioninamine + Putrescine <=> 5'-Methylthioadenosine + Spermidine (R01920, EC 2.5.1.16). Catalysed by spermidine synthase: speE (CFK40_02940), CFK40_08215.
  Cadaverine => Aminopropylcadaverine. S-Adenosylmethioninamine + Cadaverine <=> 5'-Methylthioadenosine + Aminopropylcadaverine (R08359, EC 2.5.1.16). Catalysed by spermidine synthase: speE, CFK40_08215.

This pathway is Glutathione metabolism - Virgibacillus necropolis.
KEGG pathway vne00480
Class: Metabolism > Metabolism of other amino acids
